Folate biosynthesis - Iamia majanohamensis
KEGG pathway ima00790
Organism: Iamia majanohamensis (Prokaryotes > Bacteria > Actinomycetota > Iamia)
Projected from a reference pathway through KEGG orthologs, so not all of it need apply to this organism.
Class: Metabolism > Metabolism of cofactors and vitamins

Tetrahydrofolate biosynthesis, GTP => THF (module M00126, partly present)
1. GTP => Formamidopyrimidine nucleoside triphosphate. GTP + H2O <=> Formamidopyrimidine nucleoside triphosphate (R00428, EC 3.5.4.16). Catalysed by GTP cyclohydrolase IA: folE (PO878_18400).
2. Formamidopyrimidine nucleoside triphosphate => 2,5-Diaminopyrimidine nucleoside triphosphate. Formamidopyrimidine nucleoside triphosphate + H2O <=> 2,5-Diaminopyrimidine nucleoside triphosphate + Formate (R05046, EC 3.5.4.16). Catalysed by GTP cyclohydrolase IA: folE.
3. 2,5-Diaminopyrimidine nucleoside triphosphate <=> 2,5-Diamino-6-(5'-triphosphoryl-3',4'-trihydroxy-2'-oxopentyl)-amino-4-oxopyrimidine (R05048, EC 3.5.4.16). Catalysed by GTP cyclohydrolase IA: folE.
4. 2,5-Diamino-6-(5'-triphosphoryl-3',4'-trihydroxy-2'-oxopentyl)-amino-4-oxopyrimidine => 7,8-Dihydroneopterin 3'-triphosphate. 7,8-Dihydroneopterin 3'-triphosphate + H2O <=> 2,5-Diamino-6-(5'-triphosphoryl-3',4'-trihydroxy-2'-oxopentyl)-amino-4-oxopyrimidine (R04639, EC 3.5.4.16). Catalysed by GTP cyclohydrolase IA: folE.
5. 7,8-Dihydroneopterin 3'-triphosphate => Dihydroneopterin phosphate. Reaction R04638. No gene is listed for this step.
6. Dihydroneopterin phosphate => 7,8-Dihydroneopterin. Reaction R04621. No gene is listed for this step.
* Alternative to steps 5-6: 7,8-Dihydroneopterin 3'-triphosphate => 7,8-Dihydroneopterin. 7,8-Dihydroneopterin 3'-triphosphate + 3 H2O <=> 7,8-Dihydroneopterin + 3 Orthophosphate (R04620, EC 3.1.3.1). Catalysed by alkaline phosphatase D: family.
7. 7,8-Dihydroneopterin => 6-(Hydroxymethyl)-7,8-dihydropterin. 7,8-Dihydroneopterin <=> Glycolaldehyde + 6-(Hydroxymethyl)-7,8-dihydropterin (R03504, EC 4.1.2.25). Catalysed by 7,8-dihydroneopterin aldolase/epimerase/oxygenase: folB (PO878_18375).
8. 6-(Hydroxymethyl)-7,8-dihydropterin => 6-Hydroxymethyl-7,8-dihydropterin diphosphate. ATP + 6-(Hydroxymethyl)-7,8-dihydropterin <=> AMP + 6-Hydroxymethyl-7,8-dihydropterin diphosphate (R03503, EC 2.7.6.3). Catalysed by 2-amino-4-hydroxy-6-hydroxymethyldihydropteridine diphosphokinase: folK (PO878_18370).
9. From the product of step 7: 6-(Hydroxymethyl)-7,8-dihydropterin => Dihydropteroate. 6-(Hydroxymethyl)-7,8-dihydropterin + 4-Aminobenzoate <=> Dihydropteroate + H2O (R03066, EC 2.5.1.15). Catalysed by dihydropteroate synthase: folP (PO878_18385), folP (PO878_20130).
10. From the product of step 8: 6-Hydroxymethyl-7,8-dihydropterin diphosphate => Dihydropteroate. 6-Hydroxymethyl-7,8-dihydropterin diphosphate + 4-Aminobenzoate <=> Diphosphate + Dihydropteroate (R03067, EC 2.5.1.15). Catalysed by dihydropteroate synthase: folP.
11. Dihydropteroate => Dihydrofolate. ATP + Dihydropteroate + L-Glutamate <=> ADP + Orthophosphate + Dihydrofolate (R02237, EC 6.3.2.12, 6.3.2.17). Catalysed by dihydrofolate synthase / folylpolyglutamate synthase: PO878_08945.
12. Dihydrofolate <=> Tetrahydrofolate. Reaction R00936 or R00939. No gene is listed for this step.

Further reactions
* GTP => 2,5-Diamino-6-(5-phospho-D-ribosylamino)pyrimidin-4(3H)-one. GTP + 4 H2O <=> Formate + 2,5-Diamino-6-(5-phospho-D-ribosylamino)pyrimidin-4(3H)-one + 2 Orthophosphate (R00425, EC 3.5.4.25). Catalysed by 3,4-dihydroxy 2-butanone 4-phosphate synthase / GTP cyclohydrolase II: PO878_11575.
* GTP => (8S)-3',8-Cyclo-7,8-dihydroguanosine 5'-triphosphate. GTP + S-Adenosyl-L-methionine + Reduced acceptor <=> (8S)-3',8-Cyclo-7,8-dihydroguanosine 5'-triphosphate + 5'-Deoxyadenosine + L-Methionine + Acceptor (R09394, EC 4.1.99.22). Catalysed by GTP 3',8-cyclase: moaA (PO878_15695).
* Precursor Z => Molybdopterin. Precursor Z + 2 Thiocarboxy-[sulfur-carrier protein] <=> Molybdopterin + 2 Sulfur-carrier protein (R09395, EC 2.8.1.12). Catalysed by molybdopterin synthase catalytic subunit: PO878_02260.
* Adenylated molybdopterin => Molybdoenzyme molybdenum cofactor. Adenylated molybdopterin + Molybdate <=> Molybdoenzyme molybdenum cofactor + AMP + H2O (R09735, EC 2.10.1.1). Catalysed by molybdopterin molybdotransferase: PO878_15700.
* 7,8-Dihydroneopterin => 7,8-Dihydroxanthopterin. 7,8-Dihydroneopterin + Oxygen <=> 7,8-Dihydroxanthopterin + Formate + Glycolaldehyde (R11037, EC 1.13.11.81). Catalysed by 7,8-dihydroneopterin aldolase/epimerase/oxygenase: folB.
* 7,8-Dihydroneopterin <=> 7,8-Dihydromonapterin (R11073, EC 5.1.99.8). Catalysed by 7,8-dihydroneopterin aldolase/epimerase/oxygenase: folB.
* Tetrahydrofolate <=> THF-L-glutamate. ATP + Tetrahydrofolate + L-Glutamate <=> ADP + Orthophosphate + THF-L-glutamate (R00942, EC 6.3.2.17). Catalysed by dihydrofolate synthase / folylpolyglutamate synthase: PO878_08945.
* 4a-Hydroxytetrahydrobiopterin => Dihydrobiopterin. 4a-Hydroxytetrahydrobiopterin <=> Dihydrobiopterin + H2O (R04734, EC 4.2.1.96). Catalysed by 4a-hydroxytetrahydrobiopterin dehydratase: PO878_14955.
* Chorismate => 4-Amino-4-deoxychorismate. Chorismate + L-Glutamine <=> 4-Amino-4-deoxychorismate + L-Glutamate (R01716, EC 2.6.1.85). Catalysed by para-aminobenzoate synthetase component II: PO878_00200; para-aminobenzoate synthetase component I: PO878_07645.
* THF-polyglutamate <=> THF-polyglutamate. ATP + THF-polyglutamate(n) + L-Glutamate <=> ADP + Orthophosphate + THF-polyglutamate(n+1) (R04241, EC 6.3.2.17). Catalysed by dihydrofolate synthase / folylpolyglutamate synthase: PO878_08945.

Other genes on the map
* PO878_16825: alkaline phosphatase
* [EC:3.1.3.1]
